# Apoptosis - multiple species - Bombus bifarius (two-form bumblebee)
KEGG pathway bbif04215
Organism: Bombus bifarius (two-form bumblebee) (Eukaryotes > Animals > Insects > Hymenoptera)
Projected from a reference pathway through KEGG orthologs, so not all of it need apply to this organism.
Class: Cellular Processes > Cell growth and death

## Interactions and regulation (reference wiring, genes placed by orthology)
  Key: -> activation, -| inhibition, => induced expression, =| repressed expression, --- binding, -+- dissociation, ..> indirect effect, -/- lost interaction, ... state change.
  Fadd -> Dredd
  Dredd -> 117208725 [CASP7]/117214724 [CASP7]
  HtrA2 -| Diap2 group (Diap2, Det, 117208559 [XIAP], 117208617 [XIAP])
  Diap2 group -| 117208725 [CASP7]/117214724 [CASP7]
  Septin4 -| Diap2 group
  CytC -> Dark
  wgn -> bsk (indirect effect)
  bsk -> Dark (indirect effect)
  Dark -> Dronc
  Dronc -> 117208725 [CASP7]/117214724 [CASP7]; 117210731 [DCP1]
  117210628 [BUFFY] -| Dark (indirect effect)
  117211557 [BIRC7_8]/117211558 [BIRC7_8] -| 117208725 [CASP7]/117214724 [CASP7]; 117210731 [DCP1]
  117211557 [BIRC7_8]/117211558 [BIRC7_8] -| Dronc (ubiquitination)

## Genes
  Dark (117206752): apoptotic protease-activating factor [K02084]
  Fadd (117205207): FAS-associated death domain protein [K02373]
  117208725: caspase-like [K04397; EC 3.4.22.60]
  117214724: caspase-1-like [K04397; EC 3.4.22.60]
  Dredd (117214682): caspase-8-like [K04398; EC 3.4.22.61]
  bsk (117210694): stress-activated protein kinase JNK isoform X1 [K04440; EC 2.7.11.24]
  117213967: uncharacterized protein LOC117213967 [K04570]
  117208559: E3 ubiquitin-protein ligase XIAP-like [K04725; EC 2.3.2.27]
  117208617: baculoviral IAP repeat-containing protein 7-B-like [K04725; EC 2.3.2.27]
  Atg6 (117204780): beclin-1-like protein isoform X1 [K08334]
  HtrA2 (117208046): serine protease HTRA2, mitochondrial [K08669; EC 3.4.21.108]
  Det (117209971): baculoviral IAP repeat-containing protein 5 [K08731]
  CytC (117207302): cytochrome c [K08738]
  Bruce (117205450): baculoviral IAP repeat-containing protein 6 isoform X1 [K10586; EC 2.3.2.23]
  Diap2 (117211555): putative inhibitor of apoptosis isoform X1 [K16060]
  117211557: death-associated inhibitor of apoptosis 2-like isoform X1 [K16061]
  117211558: baculoviral IAP repeat-containing protein 8-like isoform X1 [K16061]
  wgn (117211909): tumor necrosis factor receptor superfamily member wengen [K16679]
  Septin4 (117211952): septin-2 isoform X1 [K16943]
  117210731: death caspase-1 [K20008; EC 3.4.22.-]
  Dronc (117216611): caspase Dronc [K20009; EC 3.4.22.-]
  117210628: Bcl-2 family protein [K20017]
